Pathway: Bacterial chemotaxis - Oleiphilus messinensis
KEGG pathway ome02030
Organism: Oleiphilus messinensis (Prokaryotes > Bacteria > other Gammaproteobacteria > Oleiphilus)
Genes are placed on KEGG's reference pathway by orthology. The organism may not use every step.
Class: Cellular Processes > Cell motility

Chemotaxis is the process by which cells sense chemical gradients in their environment and then move towards more favorable conditions. In chemotaxis, events at the receptors control autophosphorylation of the CheA histidine kinase, and the phosphohistidine is the substrate for the response regulator CheY, which catalyzes the transfer of the phosphoryl group to a conserved aspartate. The resulting CheY-P can interact with the switch mechanism in the motor. This interaction causes a change in behavior, such as in direction or speed of rotation of flagella.

Interactions and regulation (reference wiring, genes placed by orthology):
- OLMES_1723 [cheA] group (OLMES_1723 [cheA], OLMES_2871 [cheA], OLMES_3529 [cheA], OLMES_3553 [cheA], OLMES_3596 [cheA], OLMES_5408 [cheA]) activates OLMES_0418 [cheY] group (OLMES_0418 [cheY], OLMES_1724 [cheY], OLMES_2822 [cheY], OLMES_2869 [cheY], OLMES_3531 [cheY], OLMES_3554 [cheY], OLMES_3600 [cheY], OLMES_3860 [cheY], OLMES_4748 [cheY]), OLMES_2876 [cheB] group (OLMES_2876 [cheB], OLMES_3528 [cheB], OLMES_3549 [cheB], OLMES_5404 [cheB], OLMES_2806 [cheBR]) and OLMES_2505 [cheV]/OLMES_3411 [cheV] by phosphorylation.
- OLMES_2876 [cheB] group activates and inhibits OLMES_0500 [mcp] group (OLMES_0500 [mcp], OLMES_0885 [mcp], OLMES_1039 [mcp], OLMES_1228 [mcp], OLMES_1327 [mcp], OLMES_1331 [mcp], OLMES_1370 [mcp], OLMES_1677 [mcp], OLMES_1727 [mcp], OLMES_1762 [mcp], OLMES_2210 [mcp], OLMES_2801 [mcp], OLMES_3601 [mcp], OLMES_3699 [mcp], OLMES_3717 [mcp], OLMES_3909 [mcp], OLMES_4472 [mcp], OLMES_4473 [mcp], OLMES_4882 [mcp], OLMES_4920 [mcp], OLMES_4993 [mcp], OLMES_5067 [mcp], OLMES_5391 [mcp], OLMES_5407 [mcp], OLMES_5430 [mcp], OLMES_5489 [mcp]) by demethylation.
- OLMES_0500 [mcp] group activates the complex of OLMES_1454 [cheW] group (OLMES_1454 [cheW], OLMES_2872 [cheW], OLMES_3224 [cheW], OLMES_3524 [cheW], OLMES_3552 [cheW], OLMES_5406 [cheW]) + OLMES_1723 [cheA] group.
- OLMES_0418 [cheY] group acts indirectly on the complex of OLMES_3542 [fliN] + OLMES_3543 [fliM] + OLMES_3559 [fliG].
- The complex of OLMES_3542 [fliN] + OLMES_3543 [fliM] + OLMES_3559 [fliG] acts indirectly on the complex of OLMES_0041 [motA] group (OLMES_0041 [motA], OLMES_1554 [motA], OLMES_1820 [motA], OLMES_3527 [motA], OLMES_4677 [motA]) + OLMES_0042 [motB] group (OLMES_0042 [motB], OLMES_1553 [motB], OLMES_1821 [motB], OLMES_3526 [motB], OLMES_4676 [motB]).
- OLMES_3550 [cheD] activates OLMES_0500 [mcp] group.
- OLMES_2874 [cheR] group (OLMES_2874 [cheR], OLMES_3410 [cheR], OLMES_3551 [cheR], OLMES_4858 [cheR], OLMES_5405 [cheR], OLMES_2806 [cheBR]) activates and inhibits OLMES_0500 [mcp] group by methylation.
- OLMES_3530 [cheZ] inhibits OLMES_0418 [cheY] group by dephosphorylation.
- OLMES_1725 [cheX] inhibits OLMES_0418 [cheY] group by dephosphorylation.
- OLMES_3542 [fliN] inhibits OLMES_0418 [cheY] group by dephosphorylation.
- D-Ribose activates OLMES_3388 [rbsB].

Genes:
- OLMES_0500: methyl-accepting chemotaxis sensory transducer [K03406]
- OLMES_0885: methyl-accepting chemotaxis protein [K03406]
- OLMES_1039: methyl-accepting chemotaxis sensory transducer with Pas/Pac sensor [K03406]
- OLMES_1228: methyl-accepting chemotaxis protein [K03406]
- OLMES_1327: methyl-accepting chemotaxis protein [K03406]
- OLMES_1331: PAS sensor-containing methyl-accepting chemotaxis protein [K03406]
- OLMES_1370: methyl-accepting chemotaxis sensory transducer [K03406]
- OLMES_1677: methyl-accepting chemotaxis protein I [K03406]
- OLMES_1727: methyl-accepting chemotaxis sensory transducer [K03406]
- OLMES_1762: methyl-accepting chemotaxis sensory transducer [K03406]
- OLMES_2210: methyl-accepting chemotaxis protein [K03406]
- OLMES_2801: methyl-accepting chemotaxis sensory transducer with Pas/Pac sensor [K03406]
- OLMES_3601: methyl-accepting chemotaxis protein [K03406]
- OLMES_3699: methyl-accepting chemotaxis sensory transducer [K03406]
- OLMES_3717: methyl-accepting chemotaxis protein [K03406]
- OLMES_3909: PAS sensor-containing methyl-accepting chemotaxis sensory transducer [K03406]
- OLMES_4472: methyl-accepting chemotaxis sensory transducer [K03406]
- OLMES_4473: methyl-accepting chemotaxis protein [K03406]
- OLMES_4882: methyl-accepting chemotaxis sensory transducer [K03406]
- OLMES_4920: methyl-accepting chemotaxis sensory transducer with Cache sensor [K03406]
- OLMES_4993: methyl-accepting chemotaxis protein [K03406]
- OLMES_5067: methyl-accepting chemotaxis sensory transducer [K03406]
- OLMES_5391: Pas/Pac sensor-containing methyl-accepting chemotaxis sensory transducer [K03406]
- OLMES_5407: methyl-accepting chemotaxis protein [K03406]
- OLMES_5430: methyl-accepting chemotaxis sensory transducer [K03406]
- OLMES_5489: methyl-accepting chemotaxis protein signaling domain [K03406]
- OLMES_3388: periplasmic binding protein/LacI transcriptional regulator [K10439]
- OLMES_1723: type IV pili methyl-accepting chemotaxis transduction histidine kinase [K03407; EC 2.7.13.3]
- OLMES_2871: chemotaxis sensor histidine kinase CheA [K03407; EC 2.7.13.3]
- OLMES_3529: chemotaxis signal transduction histidine kinase CheA [K03407; EC 2.7.13.3]
- OLMES_3553: chemotaxis signal transduction histidine kinase CheA [K03407; EC 2.7.13.3]
- OLMES_3596: signal transduction histidine kinase [K03407; EC 2.7.13.3]
- OLMES_5408: signal transduction histidine kinase CheA [K03407; EC 2.7.13.3]
- OLMES_1454: chemotaxis signal transduction protein CheW [K03408]
- OLMES_2872: chemotaxis signal transduction protein CheW [K03408]
- OLMES_3224: chemotaxis signal transduction protein CheW [K03408]
- OLMES_3524: chemotaxis signal transduction protein CheW [K03408]
- OLMES_3552: chemotaxis signal transduction protein CheW [K03408]
- OLMES_5406: chemotaxis signal transduction protein CheW [K03408]
- OLMES_0418: chemotaxis regulator - transmits chemoreceptor signals to flagelllar motor components CheY [K03413]
- OLMES_1724: response regulator receiver [K03413]
- OLMES_2822: response regulator receiver [K03413]
- OLMES_2869: chemotaxis protein CheY [K03413]
- OLMES_3531: chemotaxis response regulator receiver CheY [K03413]
- OLMES_3554: response regulator receiver [K03413]
- OLMES_3600: response regulator receiver [K03413]
- OLMES_3860: response regulator receiver [K03413]
- OLMES_4748: response regulator receiver [K03413]
- OLMES_3530: chemotaxis phosphatase CheZ [K03414]
- OLMES_1725: chemotaxis phosphatase CheX [K03409]
- OLMES_2876: chemotaxis-specific methylesterase [K03412; EC 3.1.1.61, 3.5.1.44]
- OLMES_3528: chemotaxis-specific methylesterase [K03412; EC 3.1.1.61, 3.5.1.44]
- OLMES_3549: chemotaxis response regulator signal transduction methylesterase [K03412; EC 3.1.1.61, 3.5.1.44]
- OLMES_5404: chemotaxis response regulator receiver-modulated signal transduction glutamate methylesterase CheB [K03412; EC 3.1.1.61, 3.5.1.44]
- OLMES_2806: PAS sensor-containing chemotaxis signal transduction methyltransferase [K13924; EC 2.1.1.80, 3.1.1.61]
- OLMES_2505: chemotaxis signal transduction response regulator receiver [K03415]
- OLMES_3411: chemotaxis CheV family response regulator [K03415]
- OLMES_3550: chemotaxis methylation stimulator of MCP proteins CheD [K03411; EC 3.5.1.44]
- OLMES_2874: chemotaxis protein methyltransferase CheR [K00575; EC 2.1.1.80]
- OLMES_3410: protein-glutamate O-methyltransferase [K00575; EC 2.1.1.80]
- OLMES_3551: chemotaxis methyltransferase CheR [K00575; EC 2.1.1.80]
- OLMES_4858: chemotaxis signal transduction methyltransferase [K00575; EC 2.1.1.80]
- OLMES_5405: chemotaxis protein CheR [K00575; EC 2.1.1.80]
- OLMES_3559: flagellar motor switch protein G [K02410]
- OLMES_3543: flagellar motor switch protein FliM [K02416]
- OLMES_3542: flagellar motor switch protein FliN [K02417]
- OLMES_0041: flagellar motor component [K02556]
- OLMES_1554: ExbBD family outer membrane transport energizer [K02556]
- OLMES_1820: flagellar motor protein [K02556]
- OLMES_3527: flagellar motor protein MotC [K02556]
- OLMES_4677: flagellar motor protein PomA [K02556]
- OLMES_0042: flagellar motor protein [K02557]
- OLMES_1553: outer membrane porin [K02557]
- OLMES_1821: flagellar motor protein [K02557]
- OLMES_3526: flagellar motor protein MotD [K02557]
- OLMES_4676: flagellar motor protein MotB [K02557]
